Lipopolysaccharide biosynthesis in Extensimonas vulgaris

Class: Bacterial outer membrane biogenesis. Proteins placed by automatic annotation (unreviewed entries).

Member: 3-deoxy-8-phosphooctulonate synthase (EC 2.5.1.55). Genes: kdsA (DFR45_101517, A0A369ARI5)
  D-arabinose 5-phosphate + phosphoenolpyruvate + H2O = 3-deoxy-alpha-D-manno-2-octulosonate-8-phosphate + phosphate [RHEA:14053]
